Fatty acid beta-oxidation in Jeotgalicoccus saudimassiliensis

Class: Lipid metabolism. Proteins placed by automatic annotation (unreviewed entries).

Member: 3-hydroxyacyl-CoA dehydrogenase (EC 1.1.1.35). Genes: fadN (BN1048_01200, A0A078M8K8)
  a (3S)-3-hydroxyacyl-CoA + NAD(+) = a 3-oxoacyl-CoA + NADH + H(+) [RHEA:22432]
